Homocarnosinosis (SMP0125785)

Organism: Homo sapiens
Category: Metabolite Pathway / Disease

Summary
Homocarnosinosis is caused by an inherited defect in serum carnosinase, which converts homocarnosine to GABA (gamma aminobutyric acid). A defect in serum carnosinase causes accumulation of the brain specific dipeptide homocarnosine (Hca), in the CSF and brain. Symptoms include hypotonia, mental retardation, retinitis pigmentosa and spastic diplegia/quadriplegia.

Reactions among these elements
1. 1-Pyrroline-5-carboxylic acid + NAD + 2 Water <=> L-Glutamic acid + NADH; catalysed by Delta-1-pyrroline-5-carboxylate dehydrogenase, mitochondrial (ALDH4A1)
2. L-Glutamic acid + NAD => NADH + Hydrogen Ion + Oxoglutaric acid; catalysed by glutamate dehydrogenase (GLUD1)
3. L-Alanine + Oxoglutaric acid <=> L-Glutamic acid + Pyruvic acid; catalysed by Alanine aminotransferase 1 (GPT)
4. 5-Phosphoribosylamine + Pyrophosphate + L-Glutamic acid <=> L-Glutamine + Phosphoribosyl pyrophosphate + Water; catalysed by Amidophosphoribosyltransferase (PPAT), amidophosphoribosyl transferase
5. Fructose 6-phosphate + L-Glutamine => Glucosamine 6-phosphate + L-Glutamic acid; catalysed by Glutamine--fructose-6-phosphate aminotransferase (GFPT1)
6. Acetyl-CoA + Glucosamine 6-phosphate => N-Acetyl-D-Glucosamine 6-Phosphate + Coenzyme A; catalysed by Glucosamine 6-phosphate N-acetyltransferase (GNPNAT1)
7. L-Glutamic acid <=> γ-Aminobutyric acid + Carbon dioxide; catalysed by Glutamate decarboxylase 1 (GAD1)
8. γ-Aminobutyric acid + Oxoglutaric acid <=> Succinic acid semialdehyde + L-Glutamic acid; catalysed by 4-aminobutyrate aminotransferase, mitochondrial (ABAT)
9. Succinic acid semialdehyde + NAD + Water <=> Succinic acid + NADH; catalysed by Succinate-semialdehyde dehydrogenase, mitochondrial (ALDH5A1)
10. L-Aspartic acid + Oxoglutaric acid <=> Oxalacetic acid + L-Glutamic acid; catalysed by Aspartate aminotransferase, mitochondrial (GOT2)
11. Oxidized glutathione + NADPH <=> 2 Glutathione + NADP; catalysed by Glutathione reductase, mitochondrial (GSR)

Proteins
Glutamine synthetase (GLUL, P15104); Glutaminase liver isoform, mitochondrial (GLS2, Q9UI32); Glutamine--fructose-6-phosphate aminotransferase [isomerizing] 1 (GFPT1, Q06210); Glucosamine 6-phosphate N-acetyltransferase (GNPNAT1, Q96EK6); N-acetyl-D-glucosamine kinase (NAGK, Q9UJ70); CAD protein (CAD, P27708); Carbamoyl-phosphate synthase [ammonia], mitochondrial (CPS1, P31327); Amidophosphoribosyltransferase (PPAT, Q06203); GMP synthase [glutamine-hydrolyzing] (GMPS, P49915); Glutamine-dependent NAD(+) synthetase (NADSYN1, Q6IA69); Delta-1-pyrroline-5-carboxylate dehydrogenase, mitochondrial (ALDH4A1, P30038); Alanine aminotransferase 1 (GPT, P24298); Glutamate dehydrogenase 1, mitochondrial (GLUD1, P00367); Aspartate aminotransferase, mitochondrial (GOT2, P00505); Probable glutamate--tRNA ligase, mitochondrial (EARS2, Q5JPH6); Glutathione synthetase (GSS, P48637); Glutathione reductase, mitochondrial (GSR, P00390); Glutamate decarboxylase 1 (GAD1, Q99259); 4-aminobutyrate aminotransferase, mitochondrial (ABAT, P80404); Succinate-semialdehyde dehydrogenase, mitochondrial (ALDH5A1, P51649); Glutamine--tRNA ligase (QARS1, P47897)

Compounds and other labels in the diagram
1-Pyrroline-5-carboxylic acid; 4Fe-4S; 5-Phosphoribosylamine; Acetyl-CoA; amidophosphoribosyltransferase; Biotin; Carbamoyl phosphate; Carbonic acid; Chitin; Fructose 6-phosphate; Glucosamine 6-phosphate; Glutathione; Glycine; Guanosine monophosphate; Homocarnosine; L-Alanine; L-Aspartic acid; L-Cysteine; L-Glutamic acid; L-Glutamine; L-Glutamyl-tRNA(Glu); Magnesium; N-Acetyl-D-Glucosamine 6-Phosphate; NAD; NADH; NADP; NADPH; Nicotinic acid adenine dinucleotide; Oxalacetic acid; Oxidized glutathione; Oxoglutaric acid; Phosphoribosyl pyrophosphate; Pyruvic acid; Succinic acid; Succinic acid semialdehyde; tRNA(Glu); Xanthylic acid; Zinc (II) ion; γ-Aminobutyric acid; γ-Glutamylcysteine

References
PMID 16309980, PMID 3891936, PMID 26635200, PMID 11181995, PMID 14702039, PMID 10620514, PMID 12444921